# Flagellar assembly - Legionella micdadei
KEGG pathway tmc02040
Organism: Legionella micdadei (Prokaryotes > Bacteria > other Gammaproteobacteria > Legionella)
Derived from the reference map by orthology, which does not show that the pathway is active here.
Class: Cellular Processes > Cell motility

[Genes]
* fliE (LMI_1133): Flagellar hook-basal body complex protein fliE [K02408]
* fliE (LMI_2361): Flagellar hook-basal body complex protein fliE 2 [K02408]
* fliF (LMI_1134): Flagellar M-ring protein [K02409]
* LMI_2362: Truncated flagellar M-ring protein FliF [K02409]
* fliG (LMI_1135): Flagellar motor switch protein FliG [K02410]
* LMI_1136: Flagellar assembly protein FliH [K02411]
* LMI_2364: putative Truncated flagellar assembly protein FliH [K02411]
* fliI (LMI_1137): Flagellum-specific ATP synthase [K02412; EC 7.4.2.8]
* fliI (LMI_2365): Flagellum-specific ATP synthase [K02412; EC 7.4.2.8]
* fliJ (LMI_1138): Similar to flagellar protein FliJ [K02413]
* LMI_1869: protein of unknown function [K02414]
* LMI_1093: Flagellar motor switch protein FliM [K02416]
* LMI_1094: Flagellar motor switch protein FliN [K02417]
* LMI_2371: putative surface presentation of antigens (SPOA) protein [K02417]
* fliO (LMI_1095): Flagellar assembly protein FliO [K02418]
* fliP (LMI_1096): Flagellar biosynthetic protein fliP [K02419]
* fliP (LMI_2373): Flagellar biosynthetic protein fliP [K02419]
* fliQ (LMI_1097): Flagellar biosynthetic protein FliQ [K02420]
* fliQ (LMI_2351): Flagellar biosynthetic protein FliQ [K02420]
* LMI_1098: Flagellar biosynthetic protein fliR [K02421]
* LMI_2352: putative flagellar biosynthesis pathway, component FliR [K02421]
* flhA (LMI_1100): putative flagellar export pore protein [K02400]
* flhA (LMI_2354): Flagellar biosynthesis protein flhA [K02400]
* flhB (LMI_1099): flagellar export pore protein [K02401]
* LMI_2353: putative flagellar biosynthetic protein FlhB [K02401]
* LMI_1931: Flagella basal body P-ring formation protein FlgA [K02386]
* flgB (LMI_1299): Flagellar basal-body rod protein flgB [K02387]
* LMI_2359: putative flagellar basal-body rod protein FlgB [K02387]
* flgC (LMI_1300): Flagellar basal-body rod protein flgC [K02388]
* LMI_2360: Flagellar basal-body rod protein FlgC [K02388]
* flgD (LMI_1301): Flagellar basal body rod modification protein FlgD [K02389]
* LMI_2368: putative flagellar hook capping protein [K02389]
* flgE (LMI_1302): Flagellar hook protein FlgE [K02390]
* LMI_2369: putative Flagellar hook protein FlgE [K02390]
* LMI_1303: Flagellar biosynthesis protein FlgF [K02391]
* LMI_2355: putative flagellar basal body rod protein [K02391]
* flgG (LMI_1304): Flagellar basal-body rod protein flgG [K02392]
* LMI_2356: Flagellar basal body rod protein [K02392]
* flgH (LMI_1305): Flagellar L-ring protein [K02393]
* LMI_2357: Flagellar L-ring protein [K02393]
* flgI (LMI_1306): flagellar basal body P-ring protein [K02394]
* flgI (LMI_2358): Flagellar P-ring protein 1 [K02394]
* LMI_1307: Peptidoglycan hydrolase [K02395]
* flgK (LMI_1308): Flagellar hook-associated protein 1 [K02396]
* flgL (LMI_1309): Flagellar hook associated protein type 3 FlgL [K02397]
* LMI_3058: putative Sodium-type flagellar protein motY precursor [K21218]
* fla (LMI_1540): Flagellin [K02406]
* LMI_1538: conserved protein of unknown function [K02407]
* fliS (LMI_1537): B-type flagellar protein fliS [K02422]
* motA (LMI_1008): Motility protein A [K02556]
* motA (LMI_1104): Flagellar motor protein MotA [K02556]
* motB (LMI_1007): Motility protein B [K02557]
* motB (LMI_1105): Flagellar motor protein [K02557]
* LMI_1932: conserved protein of unknown function [K02398]
* LMI_1933: Putative flagella synthesis protein FlgN [K02399]
* rpoD (LMI_0785): RNA polymerase sigma factor rpoD [K03086]
* fleQ (LMI_2043): FleQ protein [K10941]
* rpoN (LMI_0824): RNA polymerase sigma-54 factor [K03092]
* LMI_1132: conserved protein of unknown function [K10943]
* fliA (LMI_1103): RNA polymerase sigma factor for flagellar operon [K02405]
